Sulfur metabolism in Yuhushiella deserti CGMCC 4 5579
Subsystem of EMBL GEMs Yuhushiella deserti CGMCC 4 5579, a genome-scale metabolic model of Yuhushiella deserti CGMCC 4 5579. It holds 5 reactions and 3 genes.
The model file names no subsystems; reactions are grouped by the subsystem or pathway that their identifiers have in BiGG, VMH, KEGG or MetaCyc, so a group may be only a fragment of its pathway.

- Reduced FMN + O2 + Taurine -> Aminoacetaldehyde + FMN + H+ + H2O + Sulfite in the cytosol. FMNH2 dependent monooxygenase, encoded by WP_092530673.1.
- Aminoacetaldehyde + H2O + NAD+ -> Glycine + 2 H+ + NADH in the cytosol. Aminoacetaldehyde oxidation, no gene assigned.
- H2O + Bimane conjugated mycothiol (mtb) -> 1D-myo-inositol 2-deoxy-D-glucopyranoside + Acetyl-cystine-bimane in the cytosol. MSHAMID, encoded by WP_092529169.1.
- Acetyl-CoA + Cys-1D-myo-inositol 2-deoxy-D-glucopyranoside -> CoA + Mycothiol (reduced) in the cytosol. Mycothiol synthase, encoded by WP_092530364.1.
- 3 H2O + 3 NADP+ + Methanethiol <-> 4 H+ + Methanesulfonate + 3 NADPH in the cytosol. Metanesulfonate reductase  NADPH2 (EC 1.8.2.2), no gene assigned.